A KEGG organism pathway
Organism: Adelges cooleyi (spruce gall adelgid) (Eukaryotes > Animals > Insects > other Insecta)
The steps and any description are KEGG's general ones. This genome's genes are matched to them by orthology.

Reaction sequence 1
Step 1: Tetrahydrofolate <=> 5,10-Methylenetetrahydrofolate. 5,10-Methylenetetrahydrofolate + Glycine + H2O <=> Tetrahydrofolate + L-Serine (R00945, EC 2.1.2.1). Catalysed by glycine hydroxymethyltransferase: Shmt (126844105).
Step 2: 5,10-Methylenetetrahydrofolate <=> 5,10-Methenyltetrahydrofolate. 5,10-Methylenetetrahydrofolate + NADP+ <=> 5,10-Methenyltetrahydrofolate + NADPH (R01220, EC 1.5.1.5). Catalysed by methylenetetrahydrofolate dehydrogenase (NADP+) / methenyltetrahydrofolate cyclohydrolase / formyltetrahydrofolate synthetase: pug (126847470). Alternatively: 5,10-Methylenetetrahydrofolate + NAD+ <=> 5,10-Methenyltetrahydrofolate + NADH (R01218, EC 1.5.1.15). Catalysed by methylenetetrahydrofolate dehydrogenase(NAD+) / 5,10-methenyltetrahydrofolate cyclohydrolase: Nmdmc (126836266).
Step 3: 5,10-Methenyltetrahydrofolate <=> 10-Formyltetrahydrofolate. 5,10-Methenyltetrahydrofolate + H2O <=> 10-Formyltetrahydrofolate + H+ (R01655, EC 3.5.4.9). Catalysed by methylenetetrahydrofolate dehydrogenase (NADP+) / methenyltetrahydrofolate cyclohydrolase / formyltetrahydrofolate synthetase: pug; methylenetetrahydrofolate dehydrogenase(NAD+) / 5,10-methenyltetrahydrofolate cyclohydrolase: Nmdmc.
Step 4: 10-Formyltetrahydrofolate <=> Tetrahydrofolate. Tetrahydrofolate + Formate + ATP <=> ADP + Orthophosphate + 10-Formyltetrahydrofolate (R00943, EC 6.3.4.3). Catalysed by methylenetetrahydrofolate dehydrogenase (NADP+) / methenyltetrahydrofolate cyclohydrolase / formyltetrahydrofolate synthetase: pug.

Reaction sequence 2
Step 1: L-Methionine => S-Adenosyl-L-methionine. Orthophosphate + Diphosphate + S-Adenosyl-L-methionine <=> ATP + L-Methionine + H2O (R00177, EC 2.5.1.6). Catalysed by S-adenosylmethionine synthetase: 126833519, Sam-S (126843760).
Step 2: S-Adenosyl-L-methionine => S-Adenosyl-L-homocysteine. S-Adenosyl-L-methionine + DNA cytosine <=> S-Adenosyl-L-homocysteine + 5-Methylcytosine in DNA (R04858, EC 2.1.1.37). Catalysed by DNA (cytosine-5)-methyltransferase 1: 126843318.
Step 3: S-Adenosyl-L-homocysteine => L-Homocysteine. S-Adenosyl-L-homocysteine + H2O <=> Adenosine + L-Homocysteine (R00192, EC 3.13.2.1). Catalysed by adenosylhomocysteinase: 126840649, Ahcy (126845689).
Step 4: L-Serine + L-Homocysteine => L-Cystathionine. L-Serine + L-Homocysteine <=> L-Cystathionine + H2O (R01290, EC 4.2.1.22). Catalysed by cystathionine beta-synthase: 126844879.

Further reactions
  L-Cystathionine => L-Cysteine. L-Cystathionine + H2O <=> L-Cysteine + Ammonia + 2-Oxobutanoate (R01001, EC 4.4.1.1). Catalysed by cystathionine gamma-lyase: Cth (126836253), 126836254.
  Betaine aldehyde => Betaine. Betaine aldehyde + NAD+ + H2O <=> Betaine + NADH + 2 H+ (R02565, EC 1.2.1.8). Catalysed by aldehyde dehydrogenase family 7 member A1: Aldh7A1 (126839023).
  Betaine aldehyde => Betaine. Betaine aldehyde + NADP+ + H2O <=> Betaine + NADPH + 2 H+ (R02566, EC 1.2.1.8). Catalysed by aldehyde dehydrogenase family 7 member A1: Aldh7A1.
  Tetrahydrofolate <=> 5,10-Methylenetetrahydrofolate. [Protein]-S8-aminomethyldihydrolipoyllysine + Tetrahydrofolate <=> Dihydrolipoylprotein + 5,10-Methylenetetrahydrofolate + Ammonia (R04125, EC 2.1.2.10). Catalysed by glycine cleavage system T protein (aminomethyltransferase): 126833256.
  Dihydrofolate <=> Tetrahydrofolate. Tetrahydrofolate + NAD+ <=> Dihydrofolate + NADH + H+ (R00936, EC 1.5.1.3). Catalysed by dihydrofolate reductase: Dhfr (126835612).
  Dihydrofolate <=> Tetrahydrofolate. Tetrahydrofolate + NADP+ <=> Dihydrofolate + NADPH + H+ (R00939, EC 1.5.1.3). Catalysed by dihydrofolate reductase: Dhfr.
  5,10-Methenyltetrahydrofolate => Folinic acid. Folinic acid <=> 5,10-Methenyltetrahydrofolate + H2O (R02300, EC 2.1.2.10). Catalysed by glycine cleavage system T protein (aminomethyltransferase): 126833256.
  Folinic acid => 5,10-Methenyltetrahydrofolate. ATP + Folinic acid + H+ <=> ADP + Orthophosphate + 5,10-Methenyltetrahydrofolate (R02301, EC 6.3.3.2). Catalysed by 5-formyltetrahydrofolate cyclo-ligase: Mthfs (126845615).
  5,10-Methenyltetrahydrofolate => Tetrahydrofolate. 5'-Phosphoribosylglycinamide + 5,10-Methenyltetrahydrofolate + H2O <=> 5'-Phosphoribosyl-N-formylglycinamide + Tetrahydrofolate (R04326, EC 2.1.2.2). Catalysed by phosphoribosylamine--glycine ligase / phosphoribosylglycinamide formyltransferase / phosphoribosylformylglycinamidine cyclo-ligase: Gart (126841930).
  10-Formyltetrahydrofolate => Tetrahydrofolate. 10-Formyltetrahydrofolate + NADP+ + H2O <=> Tetrahydrofolate + CO2 + NADPH + H+ (R00941, EC 1.5.1.6). Catalysed by formyltetrahydrofolate dehydrogenase: 126838125.
  10-Formyltetrahydrofolate <=> Tetrahydrofolate. 10-Formyltetrahydrofolate + 5'-Phosphoribosylglycinamide <=> Tetrahydrofolate + 5'-Phosphoribosyl-N-formylglycinamide (R04325, EC 2.1.2.2). Catalysed by phosphoribosylamine--glycine ligase / phosphoribosylglycinamide formyltransferase / phosphoribosylformylglycinamidine cyclo-ligase: Gart.
  10-Formyltetrahydrofolate <=> Tetrahydrofolate. 10-Formyltetrahydrofolate + 1-(5'-Phosphoribosyl)-5-amino-4-imidazolecarboxamide <=> Tetrahydrofolate + 1-(5'-Phosphoribosyl)-5-formamido-4-imidazolecarboxamide (R04560, EC 2.1.2.3). Catalysed by phosphoribosylaminoimidazolecarboxamide formyltransferase / IMP cyclohydrolase: 126834707.
  L-Homocysteine => L-Methionine. S-Methyl-L-methionine + L-Homocysteine <=> 2 L-Methionine (R11063, EC 2.1.1.10). Catalysed by homocysteine S-methyltransferase: 126842344.
  Folate => Tetrahydrofolate. Tetrahydrofolate + 2 NAD+ <=> Folate + 2 NADH + 2 H+ (R00937, EC 1.5.1.3). Catalysed by dihydrofolate reductase: Dhfr.
  Folate => Tetrahydrofolate. Tetrahydrofolate + 2 NADP+ <=> Folate + 2 NADPH + 2 H+ (R00940, EC 1.5.1.3). Catalysed by dihydrofolate reductase: Dhfr.
  Folate <=> Dihydrofolate. Dihydrofolate + NAD+ <=> Folate + NADH + H+ (R02235, EC 1.5.1.3). Catalysed by dihydrofolate reductase: Dhfr.
  Folate <=> Dihydrofolate. Dihydrofolate + NADP+ <=> Folate + NADPH + H+ (R02236, EC 1.5.1.3). Catalysed by dihydrofolate reductase: Dhfr.

Other genes on the map
  126838618: glycine dehydrogenase (decarboxylating), mitochondrial isoform X1 [K00281; EC 1.4.4.2]
  126839212: dihydrolipoyl dehydrogenase, mitochondrial [K00382; EC 1.8.1.4]
  ppl (126840607): glycine cleavage system H protein [K02437]

This pathway is One carbon pool by folate - Adelges cooleyi (spruce gall adelgid).
KEGG pathway acoo00670
Class: Metabolism > Metabolism of cofactors and vitamins

Modules complete in this genome
  Methionine degradation (M00035)
  C1-unit interconversion, eukaryotes (M00141)
  Cysteine biosynthesis, homocysteine + serine => cysteine (M00338)
  Glycine cleavage system (M00621)
